PHAs Metabolism in Dokdonella koreensis DS 123
Subsystem of EMBL GEMs Dokdonella koreensis DS 123, a genome-scale metabolic model of Dokdonella koreensis DS 123. It holds 10 reactions and 1 gene.
The model file names no subsystems; reactions are grouped by the subsystem or pathway that their identifiers have in BiGG, VMH, KEGG or MetaCyc, so a group may be only a fragment of its pathway.

1. 3 Hydroxyacyl ACPCoA Transacylase (3HAACOAT100)
   (R)-3-Hydroxydecanoyl-[acyl-carrier protein] + CoA <=> Acyl carrier protein + (R)-Hydroxydecanoyl-CoA  (cytosol)

2. 3 Hydroxyacyl ACPCoA Transacylase (3HAACOAT120)
   (R)-3-Hydroxydodecanoyl-[acyl-carrier protein] + CoA <=> Acyl carrier protein + (R)-3-Hydroxydodecanoyl-CoA  (cytosol)

3. 3 Hydroxyacyl ACPCoA Transacylase (3HAACOAT140)
   (R)-3-Hydroxytetradecanoyl-[acyl-carrier protein] + CoA <=> Acyl carrier protein + (R)-3-hydroxytetradecanoyl-coa  (cytosol)

4. 3 Hydroxyacyl ACPCoA Transacylase (3HAACOAT60)
   (R)-3-Hydroxyhexanoyl-[acyl-carrier protein] + CoA <=> Acyl carrier protein + (R)-Hydroxyhexanoyl-CoA  (cytosol)

5. 3 Hydroxyacyl ACPCoA Transacylase (3HAACOAT80)
   (R)-3-Hydroxyoctanoyl-[acyl-carrier protein] + CoA <=> Acyl carrier protein + (R)-Hydroxyoctanoyl-CoA  (cytosol)

6. 3R  3 Hydroxyacyl CoANADP oxidoreductase (RHACOAR80), EC 1.1.1.36
   3-Oxooctanoyl-CoA + H+ + NADPH <=> NADP+ + (R)-Hydroxyoctanoyl-CoA  (cytosol)
   Genes: WP_067647514.1

7. 3R  3 Hydroxyacyl CoANADP oxidoreductase (RHACOAR60), EC 1.1.1.36
   3-Oxohexanoyl-CoA + H+ + NADPH <=> NADP+ + (R)-Hydroxyhexanoyl-CoA  (cytosol)
   Genes: WP_067647514.1

8. 3R  3 Hydroxyacyl CoANADP oxidoreductase (RHACOAR140), EC 1.1.1.36
   3-Oxotetradecanoyl-CoA + H+ + NADPH <=> NADP+ + (R)-3-hydroxytetradecanoyl-coa  (cytosol)
   Genes: WP_067647514.1

9. R  Hydroxyacyl CoANADP oxidoreductase (RHACOAR120)
   3-Oxododecanoyl-CoA + H+ + NADPH <=> NADP+ + (R)-3-Hydroxydodecanoyl-CoA  (cytosol)
   Genes: WP_067647514.1

10. 3R  3 Hydroxyacyl CoANADP oxidoreductase (RHACOAR100), EC 1.1.1.36
   3-Oxodecanoyl-CoA + H+ + NADPH <=> NADP+ + (R)-Hydroxydecanoyl-CoA  (cytosol)
   Genes: WP_067647514.1